AGORA2 Clostridium scindens ATCC 35704: Galactose metabolism
Organism: Clostridium scindens ATCC 35704
7 reactions and 9 genes.

- Galactitol 1-phosphate + NAD+ ⇌ H+ + NADH + D-Tagatose 6-phosphate in the cytosol. Galactitol-1-phosphate dehydrogenase (EC 1.1.1.251), encoded by 411468.9.peg.2579.
- H2O + Lactose → D-Galactose + D-glucose in the cytosol. b-galactosidase (EC 3.2.1.23), encoded by (411468.9.peg.123 and 411468.9.peg.125) or 411468.9.peg.253.
- ATP + D-Galactose → ADP + D-galactopyranose 1-phosphate + H+ in the cytosol. Galactokinase (EC 2.7.1.6), encoded by 411468.9.peg.3455.
- D-galactopyranose 1-phosphate + H+ + UTP ⇌ Diphosphate + UDP-D-galactose(2-) in the cytosol. Galactose-1-Phosphate Uridylyltransferase (EC 2.7.7.10, 2.7.7.64), encoded by 411468.9.peg.3454.
- UDPglucose ⇌ UDP-D-galactose(2-) in the cytosol. UDPglucose 4-Epimerase (EC 5.1.3.2), encoded by 411468.9.peg.124 or 411468.9.peg.2957.
- D-galactopyranose 1-phosphate + UDPglucose ⇌ D-Glucose 1-phosphate + UDP-D-galactose(2-) in the cytosol. UDPglucose-Hexose-1-Phosphate Uridylyltransferase (EC 2.7.7.12), no gene assigned.
- D-Tagatose 1,6-biphosphate ⇌ Dihydroxyacetone phosphate + Glyceraldehyde 3-phosphate in the cytosol. Tagatose-bisphosphate aldolase (EC 4.1.2.40), encoded by 411468.9.peg.2577.

Genes: 411468.9.peg.3455, 411468.9.peg.3454, 411468.9.peg.2579, 411468.9.peg.123, 411468.9.peg.125, 411468.9.peg.253, 411468.9.peg.2577, 411468.9.peg.124, 411468.9.peg.2957